Organism: Mesorhizobium tamadayense. Proteins placed by automatic annotation (unreviewed entries).

Member: enoyl-[acyl-carrier-protein] reductase (NADH) (EC 1.3.1.9). Genes: fabI (EH240_06165, A0A3P3G3N3), fabI (EH240_03465, A0A3P3G679)
  a 2,3-saturated acyl-[ACP] + NAD(+) = a (2E)-enoyl-[ACP] + NADH + H(+) [RHEA:10240]
Member: beta-ketoacyl-[acyl-carrier-protein] synthase III (EC 2.3.1.180). Genes: fabH (EH240_16475, A0A3P3FR08)
  malonyl-[ACP] + acetyl-CoA + H(+) = 3-oxobutanoyl-[ACP] + CO2 + CoA [RHEA:12080]
Member: 3-hydroxyacyl-[acyl-carrier-protein] dehydratase (EC 4.2.1.59); trans-2-decenoyl-[acyl-carrier-protein] isomerase (EC 5.3.3.14). Genes: fabA (EH240_03475, A0A3P3G6H6)
  a (3R)-hydroxyacyl-[ACP] = a (2E)-enoyl-[ACP] + H2O [RHEA:13097]
  (3R)-hydroxydecanoyl-[ACP] = (2E)-decenoyl-[ACP] + H2O [RHEA:41860]
  (2E)-decenoyl-[ACP] = (3Z)-decenoyl-[ACP] [RHEA:23568]
Member: 3-oxoacyl-[acyl-carrier-protein] reductase (EC 1.1.1.100). Genes: fabG (EH240_31780, A0A3P3EZU6), fabG (EH240_05165, A0A3P3G529)
  a (3R)-hydroxyacyl-[ACP] + NADP(+) = a 3-oxoacyl-[ACP] + NADPH + H(+) [RHEA:17397]
Member: beta-ketoacyl-[acyl-carrier-protein] synthase I (EC 2.3.1.41); beta-ketoacyl-[acyl-carrier-protein] synthase II (EC 2.3.1.179). Genes: fabF (EH240_07720, A0A3P3G2P0), fabF (EH240_05175, A0A3P3G4Y9)
  a fatty acyl-[ACP] + malonyl-[ACP] + H(+) = a 3-oxoacyl-[ACP] + holo-[ACP] + CO2 [RHEA:22836]
  (9Z)-hexadecenoyl-[ACP] + malonyl-[ACP] + H(+) = 3-oxo-(11Z)-octadecenoyl-[ACP] + holo-[ACP] + CO2 [RHEA:55040]
Other members. Genes: EH240_16200 (A0A3P3FQN4), acpP (EH240_05170, A0A3P3G4Y8)

Pathway: fatty acid biosynthesis (lipid metabolism) in Mesorhizobium tamadayense.
